Ethanolamine degradation in Streptomyces asoensis

Class: Amine and polyamine degradation. Proteins placed by automatic annotation (unreviewed entries).

Member: ethanolamine ammonia-lyase (EC 4.3.1.7). Genes: eutB (G9272_24425, A0A6M4WSX7), eutC (G9272_24430, A0A6M4X5P6)
  ethanolamine = acetaldehyde + NH4(+) [RHEA:15313]
